A KEGG organism pathway
Organism: Mycoplasmopsis bovis Hubei-1 (Prokaryotes > Bacteria > Mycoplasmatota > Mycoplasmopsis)
The steps and any description are KEGG's general ones. This genome's genes are matched to them by orthology.

## Reactions
- Glycine <=> L-Serine. 5,10-Methylenetetrahydrofolate + Glycine + H2O <=> Tetrahydrofolate + L-Serine (R00945, EC 2.1.2.1). Catalysed by glycine hydroxymethyltransferase: glyA (MMB_0071).
- Dihydrolipoylprotein => Lipoylprotein. Dihydrolipoylprotein + NAD+ <=> Lipoylprotein + NADH + H+ (R03815, EC 1.8.1.4). Catalysed by dihydrolipoyl dehydrogenase: pdhD (MMB_0100).
- 2-Phospho-D-glycerate <=> 3-Phospho-D-glycerate (R01518, EC 5.4.2.12). Catalysed by 2,3-bisphosphoglycerate-independent phosphoglycerate mutase: pgm (MMB_0742).

This pathway is Glycine, serine and threonine metabolism - Mycoplasmopsis bovis Hubei-1.
KEGG pathway mbh00260
Class: Metabolism > Amino acid metabolism

Serine is derived from 3-phospho-D-glycerate, an intermediate of glycolysis, and glycine is derived from serine. Threonine is an essential amino acid, which animals cannot synthesize. In bacteria and plants, threonine is derived from aspartate.
